L-rhamnose degradation in Alkalicoccobacillus porphyridii

Class: Carbohydrate degradation. Proteins placed by automatic annotation (unreviewed entries).

Sub-pathway: glycerone phosphate from L-rhamnose
Step 1 of 3: L-rhamnose isomerase (EC 5.3.1.14). Genes: rhaA (FN960_05960, A0A554A0R1)
  L-rhamnopyranose = L-rhamnulose [RHEA:23160]
